Organism: Arabidopsis lyrata subsp. lyrata. Proteins placed by automatic annotation (unreviewed entries).

Sub-pathway: IMP from 5-formamido-1-(5-phospho-D-ribosyl)imidazole-4-carboxamide
Step 1 of 1: IMP cyclohydrolase (EC 3.5.4.10); phosphoribosylaminoimidazolecarboxamide formyltransferase (EC 2.1.2.3). Genes: ARALYDRAFT_482470 (D7LHR8)
  IMP + H2O = 5-formamido-1-(5-phospho-D-ribosyl)imidazole-4-carboxamide [RHEA:18445]
  (6R)-10-formyltetrahydrofolate + 5-amino-1-(5-phospho-beta-D-ribosyl)imidazole-4-carboxamide = 5-formamido-1-(5-phospho-D-ribosyl)imidazole-4-carboxamide + (6S)-5,6,7,8-tetrahydrofolate [RHEA:22192]

Sub-pathway: N(1)-(5-phospho-D-ribosyl)glycinamide from 5-phospho-alpha-D-ribose 1-diphosphate
Step 1 of 2: amidophosphoribosyltransferase (EC 2.4.2.14). Genes: ARALYDRAFT_480544 (D7L7L4), ARALYDRAFT_353351 (D7MDJ2), ARALYDRAFT_912339 (D7MFP5)
  5-phospho-beta-D-ribosylamine + L-glutamate + diphosphate = 5-phospho-alpha-D-ribose 1-diphosphate + L-glutamine + H2O [RHEA:14905]
Step 2 of 2: phosphoribosylamine--glycine ligase (EC 6.3.4.13). Genes: ARALYDRAFT_471087 (D7KJV0)
  5-phospho-beta-D-ribosylamine + glycine + ATP = N(1)-(5-phospho-beta-D-ribosyl)glycinamide + ADP + phosphate + H(+) [RHEA:17453]

Sub-pathway: N(2)-formyl-N(1)-(5-phospho-D-ribosyl)glycinamide from N(1)-(5-phospho-D-ribosyl)glycinamide (10-formyl THF route)
Step 1 of 1: phosphoribosylglycinamide formyltransferase 1 (EC 2.1.2.2). Genes: ARALYDRAFT_473612 (D7KK96), ARALYDRAFT_476184 (D7KY44)
  N(1)-(5-phospho-beta-D-ribosyl)glycinamide + (6R)-10-formyltetrahydrofolate = N(2)-formyl-N(1)-(5-phospho-beta-D-ribosyl)glycinamide + (6S)-5,6,7,8-tetrahydrofolate + H(+) [RHEA:15053]

Sub-pathway: 5-amino-1-(5-phospho-D-ribosyl)imidazole from N(2)-formyl-N(1)-(5-phospho-D-ribosyl)glycinamide
Step 1 of 2: phosphoribosylformylglycinamidine synthase (EC 6.3.5.3). Genes: ARALYDRAFT_476563 (D7KS05)
  N(2)-formyl-N(1)-(5-phospho-beta-D-ribosyl)glycinamide + L-glutamine + ATP + H2O = 2-formamido-N(1)-(5-O-phospho-beta-D-ribosyl)acetamidine + L-glutamate + ADP + phosphate + H(+) [RHEA:17129]
Step 2 of 2: phosphoribosylformylglycinamidine cyclo-ligase (EC 6.3.3.1). Genes: ARALYDRAFT_324031 (D7LV00)
  2-formamido-N(1)-(5-O-phospho-beta-D-ribosyl)acetamidine + ATP = 5-amino-1-(5-phospho-beta-D-ribosyl)imidazole + ADP + phosphate + H(+) [RHEA:23032]

Sub-pathway: 5-amino-1-(5-phospho-D-ribosyl)imidazole-4-carboxylate from 5-amino-1-(5-phospho-D-ribosyl)imidazole (carboxylase route)
Step 1 of 1: phosphoribosylaminoimidazole carboxylase (EC 4.1.1.21). Genes: ARALYDRAFT_321477 (D7LKF3)
  5-amino-1-(5-phospho-D-ribosyl)imidazole-4-carboxylate + H(+) = 5-amino-1-(5-phospho-beta-D-ribosyl)imidazole + CO2 [RHEA:10792]

Sub-pathway: 5-amino-1-(5-phospho-D-ribosyl)imidazole-4-carboxamide from 5-amino-1-(5-phospho-D-ribosyl)imidazole-4-carboxylate
Step 1 of 2: phosphoribosylaminoimidazolesuccinocarboxamide synthase (EC 6.3.2.6). Genes: ARALYDRAFT_898545 (D7KZZ6)
  5-amino-1-(5-phospho-D-ribosyl)imidazole-4-carboxylate + L-aspartate + ATP = (2S)-2-[5-amino-1-(5-phospho-beta-D-ribosyl)imidazole-4-carboxamido]succinate + ADP + phosphate + 2 H(+) [RHEA:22628]
Step 2 of 2: adenylosuccinate lyase (EC 4.3.2.2). Genes: ARALYDRAFT_898833 (D7L391), ARALYDRAFT_493016 (D7MCS1)
  N(6)-(1,2-dicarboxyethyl)-AMP = fumarate + AMP [RHEA:16853]
  (2S)-2-[5-amino-1-(5-phospho-beta-D-ribosyl)imidazole-4-carboxamido]succinate = 5-amino-1-(5-phospho-beta-D-ribosyl)imidazole-4-carboxamide + fumarate [RHEA:23920]

Pathway: IMP biosynthesis via de novo pathway (purine metabolism) in Arabidopsis lyrata subsp. lyrata.
